Peptidyl-diphthamide biosynthesis in Piliocolobus tephrosceles

Class: Protein modification. Proteins placed by automatic annotation (unreviewed entries).

Member: diphthine--ammonia ligase (EC 6.3.1.14). Genes: DPH6 (A0A8C9HRQ4)
  diphthine-[translation elongation factor 2] + NH4(+) + ATP = diphthamide-[translation elongation factor 2] + AMP + diphosphate + H(+) [RHEA:19753]
Member: 2-(3-amino-3-carboxypropyl)histidine synthase (EC 2.5.1.108). Genes: ENSPTEG00000006634.1 (A0A8C9GL15), ENSPTEG00000015465.1 (A0A8C9H5S7)
  L-histidyl-[translation elongation factor 2] + S-adenosyl-L-methionine = 2-[(3S)-amino-3-carboxypropyl]-L-histidyl-[translation elongation factor 2] + S-methyl-5'-thioadenosine + H(+) [RHEA:36783]
Member: diphthine methyl ester synthase (EC 2.1.1.314). Genes: ENSPTEG00000009913.1 (A0A8C9GS31), ENSPTEG00000020723.1 (A0A8C9HFW6), DPH5 (A0A8C9HLY9)
  2-[(3S)-amino-3-carboxypropyl]-L-histidyl-[translation elongation factor 2] + 4 S-adenosyl-L-methionine = diphthine methyl ester-[translation elongation factor 2] + 4 S-adenosyl-L-homocysteine + 3 H(+) [RHEA:42652]
Other members. Genes: DPH2 (A0A8C9IKT6)
